beta-Lactam resistance - Rhodoferax sp. WC2427
KEGG pathway rhof01501
Organism: Rhodoferax sp. WC2427 (Prokaryotes > Bacteria > Betaproteobacteria > Rhodoferax)
Projected from a reference pathway through KEGG orthologs, so not all of it need apply to this organism.
Class: Human Diseases > Drug resistance: antimicrobial

The beta-lactam antibiotics are the most widely used group of antibiotics, which exert their effect by interfering with the structural crosslinking of peptidoglycans in bacterial cell walls. Over the past decades, a rapid increase in the number of beta-lactam-resistant clinical isolates is observed. Bacterial resistance to beta-lactam antibiotics can be achieved by any of the following strategies: producing inactivating enzymes called beta-lactamases, altering the beta-lactam targets of penicillin-binding proteins (PBPs), reducing transport of beta-lactams into the periplasmic space via changes in porins, and using the mechanisms for exclusion of beta-lactams by way of efflux pumps. Resistance may result from intrinsic properties of organisms, through gene mutations, and through plasmid- and transposon-specified genes.

Interactions and regulation (reference wiring, genes placed by orthology):
  beta-Lactam antibiotics inhibits AB3G31_03350 [mrcA]/AB3G31_17180 [mrcA], mrdA, AB3G31_19600 [ftsI] and the complex of AB3G31_12255 [acrB]/AB3G31_16275 [acrB]/AB3G31_21620 [acrB] + AB3G31_12250 [acrA]/AB3G31_16280 [acrA]/AB3G31_21615 [acrA] + AB3G31_12270 [tolC] group (AB3G31_12270 [tolC], AB3G31_08275 [oprM], AB3G31_08675 [oprM], AB3G31_16270 [oprM], AB3G31_21510 [oprM]).
  beta-Lactam antibiotics indirectly activates AB3G31_00880 [ampG].
  AB3G31_00880 [ampG] indirectly activates nagZ.

Genes:
  AB3G31_00880: AmpG family muropeptide MFS transporter [K08218]
  nagZ (AB3G31_04530): (GenBank) beta-N-acetylhexosaminidase [K01207; EC 3.2.1.52]
  AB3G31_12250: efflux RND transporter periplasmic adaptor subunit [K03585]
  AB3G31_16280: efflux RND transporter periplasmic adaptor subunit [K03585]
  AB3G31_21615: efflux RND transporter periplasmic adaptor subunit [K03585]
  AB3G31_12255: efflux RND transporter permease subunit [K18138]
  AB3G31_16275: multidrug efflux RND transporter permease subunit [K18138]
  AB3G31_21620: efflux RND transporter permease subunit [K18138]
  AB3G31_08275: efflux transporter outer membrane subunit [K18139]
  AB3G31_08675: efflux transporter outer membrane subunit [K18139]
  AB3G31_16270: efflux transporter outer membrane subunit [K18139]
  AB3G31_21510: efflux transporter outer membrane subunit [K18139]
  AB3G31_12270: TolC family outer membrane protein [K12340]
  AB3G31_03350: penicillin-binding protein 1A [K05366; EC 2.4.99.28, 3.4.16.4]
  AB3G31_17180: PBP1A family penicillin-binding protein [K05366; EC 2.4.99.28, 3.4.16.4]
  mrdA (AB3G31_01010): (GenBank) penicillin-binding protein 2 [K05515; EC 3.4.16.4]
  AB3G31_19600: penicillin-binding protein 2 [K03587; EC 3.4.16.4]
  AB3G31_21785
